Organism: Stygiolobus azoricus. Proteins placed by automatic annotation (unreviewed entries).

Member: archaetidylinositol phosphate synthase (EC 2.7.8.39). Genes: D1868_05085 (A0A650CNR9)
  CDP-2,3-bis-O-(phytanyl)-sn-glycerol + 1D-myo-inositol 3-phosphate = saturated 1-archaetidyl-1D-myo-inositol 3-phosphate + CMP + H(+) [RHEA:36823]

Pathway: phospholipid metabolism (lipid metabolism) in Stygiolobus azoricus.
